RNA processing > RNA chaperone activities
Tarenaya hassleriana, MapMan bin assignment (PLAZA 5.0)

Identifier: 16.7
Parent bin: RNA processing
Child terms with annotated genes: RNA processing > RNA chaperone activities > RNA chaperone (CSP) (7); RNA processing > RNA chaperone activities > RNA chaperone (RZ1) (4); RNA processing > RNA chaperone activities > RNA chaperone (LA/IRP2) (1)

RNA processing > RNA chaperone activities > RNA chaperone (CSP) (7):
THA.LOC104807821, THA.LOC104824772, THA.LOC104804265, THA.LOC104807499, THA.LOC104804094, THA.LOC104820188, THA.LOC104813648

RNA processing > RNA chaperone activities > RNA chaperone (RZ1) (4):
- THA.LOC104809978
- THA.LOC104816430
- THA.LOC104821424
- THA.LOC104823202

RNA processing > RNA chaperone activities > RNA chaperone (LA/IRP2) (1):
- THA.LOC104803768
